# Cellular respiration > oxidative phosphorylation > NADH dehydrogenase complex > module Q (electron output) > component NQO5

Organism: Helianthus annuus
Source: MapMan bin assignment (PLAZA 5.0)

Genes assigned to this bin (4):
HanXRQChr00c0055g0571471, HanXRQChr02g0035261, HanXRQChr12g0358671, HanXRQMTg0579651

Identifier: 2.4.1.2.2
Parent bin: Cellular respiration > oxidative phosphorylation > NADH dehydrogenase complex > module Q (electron output)
